Pathway: Folate biosynthesis - Arcanobacterium hippocoleae
KEGG pathway ahx00790
Organism: Arcanobacterium hippocoleae (Prokaryotes > Bacteria > Actinomycetota > Arcanobacterium)
Genes are placed on KEGG's reference pathway by orthology. The organism may not use every step.
Only part of this genome's gene assignments is listed here.
Class: Metabolism > Metabolism of cofactors and vitamins

Reactions
6-(Hydroxymethyl)-7,8-dihydropterin => Dihydropteroate. 6-(Hydroxymethyl)-7,8-dihydropterin + 4-Aminobenzoate <=> Dihydropteroate + H2O (R03066, EC 2.5.1.15). Catalysed by dihydropteroate synthase: folP (RQN30_09290).
6-Hydroxymethyl-7,8-dihydropterin diphosphate => Dihydropteroate. 6-Hydroxymethyl-7,8-dihydropterin diphosphate + 4-Aminobenzoate <=> Diphosphate + Dihydropteroate (R03067, EC 2.5.1.15). Catalysed by dihydropteroate synthase: folP.
